Pathway: Propanoate metabolism - Mesobacillus subterraneus
KEGG pathway msut00640
Organism: Mesobacillus subterraneus (Prokaryotes > Bacteria > Bacilli > Mesobacillus)
The steps and any description are KEGG's general ones. This genome's genes are matched to them by orthology.
Class: Metabolism > Carbohydrate metabolism

Propanoyl-CoA metabolism, propanoyl-CoA => succinyl-CoA (module M00741, partly present):
1. Propanoyl-CoA => (S)-Methylmalonyl-CoA. Reaction R01859. No gene is listed for this step.
2. (S)-Methylmalonyl-CoA <=> (R)-Methylmalonyl-CoA. (R)-Methylmalonyl-CoA <=> (S)-Methylmalonyl-CoA (R02765, EC 5.1.99.1). Catalysed by methylmalonyl-CoA/ethylmalonyl-CoA epimerase: mce (LC048_05800).
3. (R)-Methylmalonyl-CoA <=> Succinyl-CoA (R00833, EC 5.4.99.2). Catalysed by methylmalonyl-CoA mutase: LC048_05750.

Further reactions:
* Propanoyl-CoA <=> Propenoyl-CoA. Electron-transferring flavoprotein + Propanoyl-CoA <=> Reduced electron-transferring flavoprotein + Propenoyl-CoA (R04432, EC 1.3.8.1). Catalysed by butyryl-CoA dehydrogenase: LC048_23890.
* Propenoyl-CoA <=> 3-Hydroxypropionyl-CoA. 3-Hydroxypropionyl-CoA <=> Propenoyl-CoA + H2O (R03045, EC 4.2.1.17). Catalysed by enoyl-CoA hydratase: LC048_12290.
* (Z)-But-2-ene-1,2,3-tricarboxylate <=> (2S,3R)-3-Hydroxybutane-1,2,3-tricarboxylate. (2S,3R)-3-Hydroxybutane-1,2,3-tricarboxylate <=> (Z)-But-2-ene-1,2,3-tricarboxylate + H2O (R04425, EC 4.2.1.99). Catalysed by aconitate hydratase A / 2-methylisocitrate dehydratase: acnA (LC048_09495).
* (2S,3R)-3-Hydroxybutane-1,2,3-tricarboxylate <=> Succinate. (2S,3R)-3-Hydroxybutane-1,2,3-tricarboxylate <=> Pyruvate + Succinate (R00409, EC 4.1.3.30). Catalysed by isocitrate/methylisocitrate lyase: aceA (LC048_21305).
* Propanoyl-CoA <=> Propionyladenylate. Propionyladenylate + CoA <=> AMP + Propanoyl-CoA (R00926, EC 6.2.1.1). Catalysed by acetyl-CoA synthetase: LC048_03590.
* Propionyladenylate <=> Propanoate. ATP + Propanoate <=> Diphosphate + Propionyladenylate (R01354, EC 6.2.1.1). Catalysed by acetyl-CoA synthetase: LC048_03590.
* Propanoyl-CoA => 2-Oxobutanoate. 2 Oxidized ferredoxin + 2-Oxobutanoate + CoA <=> 2 Reduced ferredoxin + Propanoyl-CoA + CO2 + 2 H+ (R01199, EC 1.2.7.1). Catalysed by pyruvate ferredoxin oxidoreductase alpha subunit: LC048_14430; pyruvate ferredoxin oxidoreductase gamma subunit: LC048_14435.
* Propanoyl phosphate <=> Propanoyl-CoA. Propanoyl-CoA + Orthophosphate <=> Propanoyl phosphate + CoA (R00921, EC 2.3.1.8). Catalysed by phosphate acetyltransferase: pta (LC048_23755); putative phosphotransacetylase: LC048_24665.
* Thiamin diphosphate + 2-Oxobutanoate => 2-(alpha-Hydroxypropyl)thiamine diphosphate. 2-Oxobutanoate + Thiamin diphosphate <=> 2-(alpha-Hydroxypropyl)thiamine diphosphate + CO2 (R10996, EC 1.2.4.4). Catalysed by 2-oxoisovalerate dehydrogenase E1 component subunit alpha: LC048_05730; 2-oxoisovalerate dehydrogenase E1 component subunit beta: LC048_05735, LC048_12205.
* 2-(alpha-Hydroxypropyl)thiamine diphosphate + Enzyme N6-(lipoyl)lysine <=> Enzyme N6-(S-propyldihydrolipoyl)lysine + Thiamin diphosphate (R10997, EC 1.2.4.4). Catalysed by 2-oxoisovalerate dehydrogenase E1 component subunit alpha: LC048_05730; 2-oxoisovalerate dehydrogenase E1 component subunit beta: LC048_05735, LC048_12205.
* Enzyme N6-(S-propyldihydrolipoyl)lysine => Enzyme N6-(dihydrolipoyl)lysine + Propanoyl-CoA. Propanoyl-CoA + Enzyme N6-(dihydrolipoyl)lysine <=> CoA + Enzyme N6-(S-propyldihydrolipoyl)lysine (R10998, EC 2.3.1.168). Catalysed by 2-oxoisovalerate dehydrogenase E2 component (dihydrolipoyl transacylase): LC048_05740.
* Enzyme N6-(dihydrolipoyl)lysine => Enzyme N6-(lipoyl)lysine. Enzyme N6-(dihydrolipoyl)lysine + NAD+ <=> Enzyme N6-(lipoyl)lysine + NADH + H+ (R07618, EC 1.8.1.4). Catalysed by dihydrolipoyl dehydrogenase: lpdA (LC048_05725), lpdA (LC048_14060).
* Propanoate <=> Propanoyl-CoA. Acetyl-CoA + Propanoate <=> Acetate + Propanoyl-CoA (R00928, EC 2.8.3.1). Catalysed by propionate CoA-transferase: LC048_02260.
* Propanoate <=> Propanoyl phosphate. ATP + Propanoate <=> ADP + Propanoyl phosphate (R01353, EC 2.7.2.1). Catalysed by acetate kinase: LC048_03645.
* Propenoyl-CoA => Propanoyl-CoA. Propanoyl-CoA + NADP+ <=> Propenoyl-CoA + NADPH + H+ (R00919, EC 1.3.1.-). Catalysed by acrylyl-CoA reductase (NADPH): LC048_17055.
* Acetyl-CoA => Malonyl-CoA. ATP + Acetyl-CoA + HCO3- <=> ADP + Orthophosphate + Malonyl-CoA (R00742, EC 6.4.1.2). Catalysed by acetyl-CoA carboxylase, biotin carboxylase subunit: accC (LC048_05620), LC048_13455; acetyl-CoA carboxylase carboxyl transferase subunit beta: accD (LC048_03790); acetyl-CoA carboxylase biotin carboxyl carrier protein: accB (LC048_05615), LC048_13450.
* Succinate <=> Succinyl-CoA. ATP + Succinate + CoA <=> ADP + Orthophosphate + Succinyl-CoA (R00405, EC 6.2.1.5). Catalysed by succinyl-CoA synthetase alpha subunit: sucD (LC048_12975); succinyl-CoA synthetase beta subunit: sucC (LC048_12980).
* 2-Hydroxybutanoic acid <=> 2-Oxobutanoate. 2-Hydroxybutanoic acid + NAD+ <=> 2-Oxobutanoate + NADH + H+ (R01000, EC 1.1.1.27). Catalysed by L-lactate dehydrogenase: LC048_05325, LC048_11750, LC048_18310.
* Glycerone phosphate => Methylglyoxal. Glycerone phosphate <=> Methylglyoxal + Orthophosphate (R01016, EC 4.2.3.3). Catalysed by methylglyoxal synthase: mgsA (LC048_06600).
* (S)-Lactaldehyde <=> Methylglyoxal. (S)-Lactaldehyde + NADP+ <=> Methylglyoxal + NADPH + H+ (R02260, EC 1.1.1.283). Catalysed by methylglyoxal/glyoxal reductase: LC048_16250, LC048_16430.
* (S)-Lactate <=> Lactoyl-CoA. Lactoyl-CoA + Propanoate <=> (S)-Lactate + Propanoyl-CoA (R01449, EC 2.8.3.1). Catalysed by propionate CoA-transferase: LC048_02260.
